# Cell wall organisation > cell wall proteins > expansin activities > beta-like-class expansin

Organism: Helianthus annuus
Source: MapMan bin assignment (PLAZA 5.0)

Genes assigned to this bin (3):
- HanXRQChr03g0074761
- HanXRQChr11g0332781
- HanXRQChr17g0535741

Identifier: 21.4.2.4
Parent bin: Cell wall organisation > cell wall proteins > expansin activities
